# Exopolysaccharide biosynthesis - Paenibacillus rhizovicinus
KEGG pathway prz00543
Organism: Paenibacillus rhizovicinus (Prokaryotes > Bacteria > Bacilli > Paenibacillus)
Derived from the reference map by orthology, which does not show that the pathway is active here.
Class: Metabolism > Glycan biosynthesis and metabolism

Genes:
* cysE (GZH47_18755): serine O-acetyltransferase [K00640; EC 2.3.1.30]
* GZH47_19685: serine acetyltransferase [K00640; EC 2.3.1.30]
* GZH47_18320: undecaprenyl/decaprenyl-phosphate alpha-N-acetylglucosaminyl 1-phosphate transferase [K02851; EC 2.7.8.33, 2.7.8.35]
